UDP-N-acetyl-alpha-D-glucosamine biosynthesis in Bradyrhizobium ivorense

Class: Nucleotide-sugar biosynthesis. Proteins placed by automatic annotation (unreviewed entries).

Sub-pathway: UDP-N-acetyl-alpha-D-glucosamine from N-acetyl-alpha-D-glucosamine 1-phosphate
Step 1 of 1: UDP-N-acetylglucosamine diphosphorylase (EC 2.7.7.23); glucosamine-1-phosphate N-acetyltransferase (EC 2.3.1.157). Genes: glmU (CI1B_53450, A0A508TJM8)
  N-acetyl-alpha-D-glucosamine 1-phosphate + UTP + H(+) = UDP-N-acetyl-alpha-D-glucosamine + diphosphate [RHEA:13509]
  alpha-D-glucosamine 1-phosphate + acetyl-CoA = N-acetyl-alpha-D-glucosamine 1-phosphate + CoA + H(+) [RHEA:13725]
